# Folate biosynthesis - Phyllostomus discolor (pale spear-nosed bat)
KEGG pathway pdic00790
Organism: Phyllostomus discolor (pale spear-nosed bat) (Eukaryotes > Animals > Mammals > Chiroptera)
Projected from a reference pathway through KEGG orthologs, so not all of it need apply to this organism.
Class: Metabolism > Metabolism of cofactors and vitamins

## Tetrahydrobiopterin biosynthesis, GTP => BH4 (module M00842, complete in this genome)
Step 1: GTP => Formamidopyrimidine nucleoside triphosphate. GTP + H2O <=> Formamidopyrimidine nucleoside triphosphate (R00428, EC 3.5.4.16). Catalysed by GTP cyclohydrolase IA: GCH1 (114492754).
Step 2: Formamidopyrimidine nucleoside triphosphate => 2,5-Diaminopyrimidine nucleoside triphosphate. Formamidopyrimidine nucleoside triphosphate + H2O <=> 2,5-Diaminopyrimidine nucleoside triphosphate + Formate (R05046, EC 3.5.4.16). Catalysed by GTP cyclohydrolase IA: GCH1.
Step 3: 2,5-Diaminopyrimidine nucleoside triphosphate <=> 2,5-Diamino-6-(5'-triphosphoryl-3',4'-trihydroxy-2'-oxopentyl)-amino-4-oxopyrimidine (R05048, EC 3.5.4.16). Catalysed by GTP cyclohydrolase IA: GCH1.
Step 4: 2,5-Diamino-6-(5'-triphosphoryl-3',4'-trihydroxy-2'-oxopentyl)-amino-4-oxopyrimidine => 7,8-Dihydroneopterin 3'-triphosphate. 7,8-Dihydroneopterin 3'-triphosphate + H2O <=> 2,5-Diamino-6-(5'-triphosphoryl-3',4'-trihydroxy-2'-oxopentyl)-amino-4-oxopyrimidine (R04639, EC 3.5.4.16). Catalysed by GTP cyclohydrolase IA: GCH1.
Step 5: 7,8-Dihydroneopterin 3'-triphosphate => 6-Pyruvoyltetrahydropterin. 7,8-Dihydroneopterin 3'-triphosphate <=> 6-Pyruvoyltetrahydropterin + Triphosphate (R04286, EC 4.2.3.12). Catalysed by 6-pyruvoyltetrahydropterin/6-carboxytetrahydropterin synthase: PTS (114500525).
Step 6: 6-Pyruvoyltetrahydropterin => Tetrahydrobiopterin. Tetrahydrobiopterin + 2 NADP+ <=> 6-Pyruvoyltetrahydropterin + 2 NADPH + 2 H+ (R08208, EC 1.1.1.153). Catalysed by sepiapterin reductase: SPR (114499530).

## Molybdenum cofactor biosynthesis, GTP => molybdenum cofactor (module M00880, complete in this genome)
Step 1: GTP => (8S)-3',8-Cyclo-7,8-dihydroguanosine 5'-triphosphate. GTP + S-Adenosyl-L-methionine + Reduced acceptor <=> (8S)-3',8-Cyclo-7,8-dihydroguanosine 5'-triphosphate + 5'-Deoxyadenosine + L-Methionine + Acceptor (R09394, EC 4.1.99.22). Catalysed by GTP 3',8-cyclase / cyclic pyranopterin monophosphate synthase: MOCS1 (114494569).
Step 2: (8S)-3',8-Cyclo-7,8-dihydroguanosine 5'-triphosphate => Precursor Z. (8S)-3',8-Cyclo-7,8-dihydroguanosine 5'-triphosphate + H2O <=> Precursor Z + Diphosphate (R11372, EC 4.6.1.17). Catalysed by GTP 3',8-cyclase / cyclic pyranopterin monophosphate synthase: MOCS1.
Step 3: Precursor Z => Molybdopterin. Precursor Z + 2 Thiocarboxy-[sulfur-carrier protein] <=> Molybdopterin + 2 Sulfur-carrier protein (R09395, EC 2.8.1.12). Catalysed by molybdopterin synthase catalytic subunit: MOCS2 (114510160).
Step 4: Molybdopterin => Adenylated molybdopterin. ATP + Molybdopterin <=> Diphosphate + Adenylated molybdopterin (R09726, EC 2.7.7.75). Catalysed by gephyrin: GPHN (114493433).
Step 5: Adenylated molybdopterin => Molybdoenzyme molybdenum cofactor. Adenylated molybdopterin + Molybdate <=> Molybdoenzyme molybdenum cofactor + AMP + H2O (R09735, EC 2.10.1.1). Catalysed by gephyrin: GPHN.

## Tetrahydrofolate biosynthesis, GTP => THF (module M00126, partly present)
Step 1: GTP => Formamidopyrimidine nucleoside triphosphate. Reaction R00428 (GCH1), as in step 1 of module M00842.
Step 2: Formamidopyrimidine nucleoside triphosphate => 2,5-Diaminopyrimidine nucleoside triphosphate. Reaction R05046 (GCH1), as in step 2 of module M00842.
Step 3: 2,5-Diaminopyrimidine nucleoside triphosphate => 2,5-Diamino-6-(5'-triphosphoryl-3',4'-trihydroxy-2'-oxopentyl)-amino-4-oxopyrimidine. Reaction R05048 (GCH1), as in step 3 of module M00842.
Step 4: 2,5-Diamino-6-(5'-triphosphoryl-3',4'-trihydroxy-2'-oxopentyl)-amino-4-oxopyrimidine => 7,8-Dihydroneopterin 3'-triphosphate. Reaction R04639 (GCH1), as in step 4 of module M00842.
Step 5: 7,8-Dihydroneopterin 3'-triphosphate => Dihydroneopterin phosphate. Reaction R04638. No gene is listed for this step.
Step 6: Dihydroneopterin phosphate => 7,8-Dihydroneopterin. Reaction R04621. No gene is listed for this step.
* Alternative to steps 5-6: 7,8-Dihydroneopterin 3'-triphosphate => 7,8-Dihydroneopterin. 7,8-Dihydroneopterin 3'-triphosphate + 3 H2O <=> 7,8-Dihydroneopterin + 3 Orthophosphate (R04620, EC 3.1.3.1). Catalysed by alkaline phosphatase: ALPL (114497740), 114494138.
Step 7: 7,8-Dihydroneopterin => 6-(Hydroxymethyl)-7,8-dihydropterin. Reaction R03504. No gene is listed for this step.
Step 8: 6-(Hydroxymethyl)-7,8-dihydropterin => 6-Hydroxymethyl-7,8-dihydropterin diphosphate. Reaction R03503. No gene is listed for this step.
Step 9: From the product of step 7: 6-(Hydroxymethyl)-7,8-dihydropterin => Dihydropteroate. Reaction R03066. No gene is listed for this step.
Step 10: From the product of step 8: 6-Hydroxymethyl-7,8-dihydropterin diphosphate => Dihydropteroate. Reaction R03067. No gene is listed for this step.
Step 11: Dihydropteroate => Dihydrofolate. ATP + Dihydropteroate + L-Glutamate <=> ADP + Orthophosphate + Dihydrofolate (R02237, EC 6.3.2.17). Catalysed by folylpolyglutamate synthase: FPGS (114500045).
Step 12: Dihydrofolate <=> Tetrahydrofolate. Tetrahydrofolate + NAD+ <=> Dihydrofolate + NADH + H+ (R00936, EC 1.5.1.3). Catalysed by dihydrofolate reductase: DHFR (114497989). Alternatively: Tetrahydrofolate + NADP+ <=> Dihydrofolate + NADPH + H+ (R00939, EC 1.5.1.3). Catalysed by dihydrofolate reductase: DHFR.

## Further reactions
* 7,8-Dihydroneopterin 3'-triphosphate => 6-Carboxy-5,6,7,8-tetrahydropterin. 7,8-Dihydroneopterin 3'-triphosphate + H2O <=> 6-Carboxy-5,6,7,8-tetrahydropterin + Acetaldehyde + Triphosphate (R09959, EC 4.1.2.50). Catalysed by 6-pyruvoyltetrahydropterin/6-carboxytetrahydropterin synthase: PTS.
* Dihydrofolate <=> Folate. Dihydrofolate + NAD+ <=> Folate + NADH + H+ (R02235, EC 1.5.1.3). Catalysed by dihydrofolate reductase: DHFR.
* Folate => Tetrahydrofolate. Tetrahydrofolate + 2 NAD+ <=> Folate + 2 NADH + 2 H+ (R00937, EC 1.5.1.3). Catalysed by dihydrofolate reductase: DHFR.
* Tetrahydrofolate <=> THF-L-glutamate. ATP + Tetrahydrofolate + L-Glutamate <=> ADP + Orthophosphate + THF-L-glutamate (R00942, EC 6.3.2.17). Catalysed by folylpolyglutamate synthase: FPGS.
* Folate => Tetrahydrofolate. Tetrahydrofolate + 2 NADP+ <=> Folate + 2 NADPH + 2 H+ (R00940, EC 1.5.1.3). Catalysed by dihydrofolate reductase: DHFR.
* Dihydrofolate <=> Folate. Dihydrofolate + NADP+ <=> Folate + NADPH + H+ (R02236, EC 1.5.1.3). Catalysed by dihydrofolate reductase: DHFR.
* 6-Pyruvoyltetrahydropterin => 6-Lactoyl-5,6,7,8-tetrahydropterin. 6-Lactoyl-5,6,7,8-tetrahydropterin + NADP+ <=> 6-Pyruvoyltetrahydropterin + NADPH + H+ (R04285, EC 1.1.1.184, 1.1.1.21). Catalysed by aldehyde reductase: AKR1B1 (114507702); carbonyl reductase 1: 114490628.
* 6-Lactoyl-5,6,7,8-tetrahydropterin => Tetrahydrobiopterin. Tetrahydrobiopterin + NADP+ <=> 6-Lactoyl-5,6,7,8-tetrahydropterin + NADPH + H+ (R01813, EC 1.1.1.153). Catalysed by sepiapterin reductase: SPR.
* Tetrahydrobiopterin => 4a-Hydroxytetrahydrobiopterin. L-Phenylalanine + Tetrahydrobiopterin + Oxygen <=> L-Tyrosine + 4a-Hydroxytetrahydrobiopterin (R07211, EC 1.14.16.1). Catalysed by phenylalanine-4-hydroxylase: PAH (114513127).
* 4a-Hydroxytetrahydrobiopterin => Dihydrobiopterin. 4a-Hydroxytetrahydrobiopterin <=> Dihydrobiopterin + H2O (R04734, EC 4.2.1.96). Catalysed by 4a-hydroxytetrahydrobiopterin dehydratase: PCBD2 (114510443), 118499275, PCBD1 (114497506).
* Dihydrobiopterin <=> Tetrahydrobiopterin. Dihydrobiopterin + NADH + H+ <=> Tetrahydrobiopterin + NAD+ (R01793, EC 1.5.1.34). Catalysed by dihydropteridine reductase: QDPR (114492557).
* Tetrahydrobiopterin => 4a-Hydroxytetrahydrobiopterin. L-Tyrosine + Tetrahydrobiopterin + Oxygen <=> 3,4-Dihydroxy-L-phenylalanine + 4a-Hydroxytetrahydrobiopterin (R07212, EC 1.14.16.2). Catalysed by tyrosine 3-monooxygenase: TH (114500037).
* Tetrahydrobiopterin => 4a-Hydroxytetrahydrobiopterin. L-Tryptophan + Tetrahydrobiopterin + Oxygen <=> 5-Hydroxy-L-tryptophan + 4a-Hydroxytetrahydrobiopterin (R07213, EC 1.14.16.4). Catalysed by tryptophan 5-monooxygenase: TPH2 (114513219), TPH1 (114499999).
* Dihydrobiopterin <=> Tetrahydrobiopterin. Dihydrobiopterin + NADPH + H+ <=> Tetrahydrobiopterin + NADP+ (R01794, EC 1.5.1.34). Catalysed by dihydropteridine reductase: QDPR.
* 7,8-Dihydrobiopterin => Tetrahydrobiopterin. Tetrahydrobiopterin + NADP+ <=> 7,8-Dihydrobiopterin + NADPH + H+ (R11765, EC 1.5.1.3). Catalysed by dihydrofolate reductase: DHFR.
* Sepiapterin => 7,8-Dihydrobiopterin. 7,8-Dihydrobiopterin + NADP+ <=> Sepiapterin + NADPH + H+ (R02975, EC 1.1.1.153, 1.1.1.184). Catalysed by sepiapterin reductase: SPR; carbonyl reductase 1: 114490628.
* 6-Pyruvoyltetrahydropterin => 6-(1'-Hydroxy-2'-oxopropyl)-tetrahydropterin. 6-(1'-Hydroxy-2'-oxopropyl)-tetrahydropterin + NADP+ <=> 6-Pyruvoyltetrahydropterin + NADPH + H+ (R11763, EC 1.1.1.153, 1.1.1.213). Catalysed by sepiapterin reductase: SPR; aldo-keto reductase family 1 member C3: 114492418.
* 6-(1'-Hydroxy-2'-oxopropyl)-tetrahydropterin => Tetrahydrobiopterin. Tetrahydrobiopterin + NADP+ <=> 6-(1'-Hydroxy-2'-oxopropyl)-tetrahydropterin + NADPH + H+ (R11764, EC 1.1.1.21). Catalysed by aldehyde reductase: AKR1B1.
* Molybdoenzyme molybdenum cofactor => Thio-molybdenum cofactor. Molybdoenzyme molybdenum cofactor + L-Cysteine + Reduced acceptor + H+ <=> Thio-molybdenum cofactor + L-Alanine + H2O + Acceptor (R11583, EC 2.8.1.9). Catalysed by molybdenum cofactor sulfurtransferase: MOCOS (114506495).
* THF-polyglutamate <=> THF-polyglutamate. ATP + THF-polyglutamate(n) + L-Glutamate <=> ADP + Orthophosphate + THF-polyglutamate(n+1) (R04241, EC 6.3.2.17). Catalysed by folylpolyglutamate synthase: FPGS.
* THF-polyglutamate => Tetrahydrofolate. THF-polyglutamate + (n-1) H2O <=> Tetrahydrofolate + (n-1) L-Glutamate (R04242, EC 3.4.19.9). Catalysed by gamma-glutamyl hydrolase: GGH (114514678).

## Compounds on the reference map, across all species
GTP; Tetrahydrofolate; 5-Phospho-alpha-D-ribose 1-diphosphate; 4-Hydroxybenzoate; Chorismate; Glycolaldehyde; Dihydrobiopterin; Tetrahydrobiopterin; Dihydrofolate; Folate; 4-Aminobenzoate; Sepiapterin; Dihydropteroate; 5,6,7,8-Tetrahydromethanopterin; 6-(Hydroxymethyl)-7,8-dihydropterin; 2,5-Diamino-6-(5-phospho-D-ribosylamino)pyrimidin-4(3H)-one; Pyrimidodiazepine; 7,8-Dihydrobiopterin; THF-polyglutamate; 6-Pyruvoyltetrahydropterin; 6-Lactoyl-5,6,7,8-tetrahydropterin; 6-Hydroxymethyl-7,8-dihydropterin diphosphate; 7,8-Dihydroneopterin; 7,8-Dihydroneopterin 3'-triphosphate; Formamidopyrimidine nucleoside triphosphate; 2,5-Diaminopyrimidine nucleoside triphosphate; Molybdopterin; Dihydroneopterin phosphate; Neopterin; 7,8-Dihydromethanopterin; 2,5-Diamino-6-(5'-triphosphoryl-3',4'-trihydroxy-2'-oxopentyl)-amino-4-oxopyrimidine; Biopterin; THF-L-glutamate; 4-Amino-4-deoxychorismate; 4a-Hydroxytetrahydrobiopterin; 7-Cyano-7-carbaguanine; 7-Aminomethyl-7-carbaguanine; Molybdoenzyme molybdenum cofactor; Precursor Z; Tetrahydrosarcinapterin; Adenylated molybdopterin; Guanylyl molybdenum cofactor; 6-Carboxy-5,6,7,8-tetrahydropterin; 7-Carboxy-7-carbaguanine; L-threo-Tetrahydrobiopterin; 4-(beta-D-Ribofuranosyl)aniline 5'-phosphate; N-[(7,8-Dihydropterin-6-yl)methyl]-4-(beta-D-ribofuranosyl)aniline 5'-phosphate; 7,8-Dihydroneopterin 2'-phosphate; 7,8-Dihydroneopterin 2',3'-cyclic phosphate; 5,6,7,8-Tetrahydromonapterin; 7,8-Dihydromonapterin; 7,8-Dihydroxanthopterin; 7,8-Dihydromonapterin 3'-triphosphate; 4-(beta-D-Ribofuranosyl)phenol 5'-phosphate; (8S)-3',8-Cyclo-7,8-dihydroguanosine 5'-triphosphate; Cytidylyl molybdenum cofactor; Thio-molybdenum cofactor; 6-(1'-Hydroxy-2'-oxopropyl)-tetrahydropterin

## Modules complete in this genome
* Tetrahydrobiopterin biosynthesis, GTP => BH4 (M00842)
* Molybdenum cofactor biosynthesis, GTP => molybdenum cofactor (M00880)

## Related pathways
* Purine metabolism; Phenylalanine, tyrosine and tryptophan biosynthesis; One carbon pool by folate
